Phospholipid metabolism in Zosterops lateralis melanops

Class: Lipid metabolism. Proteins placed by automatic annotation (unreviewed entries).

Member: phosphatidate phosphatase (EC 3.1.3.4); diacylglycerol diphosphate phosphatase (EC 3.6.1.75). Genes: ENSZLMG00000012809.1 (A0A8D2PWA1)
  a 1,2-diacyl-sn-glycero-3-phosphate + H2O = a 1,2-diacyl-sn-glycerol + phosphate [RHEA:27429]
  a 1,2-diacyl-sn-glycerol 3-diphosphate + H2O = a 1,2-diacyl-sn-glycero-3-phosphate + phosphate + H(+) [RHEA:27449]
  1-(9Z-octadecenoyl)-sn-glycero-3-phosphate + H2O = 1-(9Z-octadecenoyl)-sn-glycerol + phosphate [RHEA:39835]
  1,2-dioctanoyl-sn-glycero-3-diphosphate + H2O = 1,2-dioctanoyl-sn-glycero-3-phosphate + phosphate + H(+) [RHEA:42856]
  1,2-dioctanoyl-sn-glycero-3-phosphate + H2O = 1,2-dioctanoyl-sn-glycerol + phosphate [RHEA:42860]
Member: phosphatidate phosphatase (EC 3.1.3.4); diacylglycerol diphosphate phosphatase (EC 3.6.1.75); 2-lysophosphatidate phosphatase (EC 3.1.3.106). Genes: ENSZLMG00000013484.1 (A0A8D2PZS0)
  a 1,2-diacyl-sn-glycero-3-phosphate + H2O = a 1,2-diacyl-sn-glycerol + phosphate [RHEA:27429]
  sphing-4-enine 1-phosphate + H2O = sphing-4-enine + phosphate [RHEA:27518]
  N-(octanoyl)-sphing-4-enine-1-phosphate + H2O = N-octanoylsphing-4-enine + phosphate [RHEA:62040]
  (9Z)-octadecenoyl-sn-glycero-3-phosphate + H2O = (9Z-octadecenoyl)-glycerol + phosphate [RHEA:50884]
  N-(9Z-octadecenoyl)-ethanolamine phosphate + H2O = N-(9Z-octadecenoyl) ethanolamine + phosphate [RHEA:62160]
  a monoacyl-sn-glycero-3-phosphate + H2O = a monoacylglycerol + phosphate [RHEA:46736]
  1,2-dihexadecanoyl-sn-glycero-3-phosphate + H2O = 1,2-dihexadecanoyl-sn-glycerol + phosphate [RHEA:43236]
  an N-acylsphing-4-enine 1-phosphate + H2O = an N-acylsphing-4-enine + phosphate [RHEA:33743]
  1,2-di-(9Z-octadecenoyl)-sn-glycero-3-phosphate + H2O = 1,2-di-(9Z-octadecenoyl)-sn-glycerol + phosphate [RHEA:43244]
  1-(9Z-octadecenoyl)-sn-glycero-3-phosphate + H2O = 1-(9Z-octadecenoyl)-sn-glycerol + phosphate [RHEA:39835]
  a 1,2-diacyl-sn-glycerol 3-diphosphate + H2O = a 1,2-diacyl-sn-glycero-3-phosphate + phosphate + H(+) [RHEA:27449]
  1-hexadecanoyl-2-(9Z-octadecenoyl)-sn-glycero-3-phosphate + H2O = 1-hexadecanoyl-2-(9Z-octadecenoyl)-sn-glycerol + phosphate [RHEA:41255]
  a 1-acyl-sn-glycero-3-phosphate + H2O = a 1-acyl-sn-glycerol + phosphate [RHEA:33155]
Member: phosphatidate phosphatase (EC 3.1.3.4); diacylglycerol diphosphate phosphatase (EC 3.6.1.75); 2-lysophosphatidate phosphatase (EC 3.1.3.106). Genes: ENSZLMG00000013484.1 (A0A8D2PUY9)
  a 1,2-diacyl-sn-glycero-3-phosphate + H2O = a 1,2-diacyl-sn-glycerol + phosphate [RHEA:27429]
  (9Z)-octadecenoyl-sn-glycero-3-phosphate + H2O = (9Z-octadecenoyl)-glycerol + phosphate [RHEA:50884]
  sphing-4-enine 1-phosphate + H2O = sphing-4-enine + phosphate [RHEA:27518]
  N-(octanoyl)-sphing-4-enine-1-phosphate + H2O = N-octanoylsphing-4-enine + phosphate [RHEA:62040]
  1,2-di-(9Z-octadecenoyl)-sn-glycero-3-phosphate + H2O = 1,2-di-(9Z-octadecenoyl)-sn-glycerol + phosphate [RHEA:43244]
  an N-acylsphing-4-enine 1-phosphate + H2O = an N-acylsphing-4-enine + phosphate [RHEA:33743]
  1,2-dihexadecanoyl-sn-glycero-3-phosphate + H2O = 1,2-dihexadecanoyl-sn-glycerol + phosphate [RHEA:43236]
  N-(9Z-octadecenoyl)-ethanolamine phosphate + H2O = N-(9Z-octadecenoyl) ethanolamine + phosphate [RHEA:62160]
  a monoacyl-sn-glycero-3-phosphate + H2O = a monoacylglycerol + phosphate [RHEA:46736]
  a 1,2-diacyl-sn-glycerol 3-diphosphate + H2O = a 1,2-diacyl-sn-glycero-3-phosphate + phosphate + H(+) [RHEA:27449]
  1-(9Z-octadecenoyl)-sn-glycero-3-phosphate + H2O = 1-(9Z-octadecenoyl)-sn-glycerol + phosphate [RHEA:39835]
  a 1-acyl-sn-glycero-3-phosphate + H2O = a 1-acyl-sn-glycerol + phosphate [RHEA:33155]
  1-hexadecanoyl-2-(9Z-octadecenoyl)-sn-glycero-3-phosphate + H2O = 1-hexadecanoyl-2-(9Z-octadecenoyl)-sn-glycerol + phosphate [RHEA:41255]
Other members. Genes: ENSZLMG00000000045.1 (A0A8D2NLU6), ENSZLMG00000003925.1 (A0A8D2NZ20), ENSZLMG00000011285.1 (A0A8D2PS51)
